A KEGG organism pathway
Organism: Flavobacterium indicum (Prokaryotes > Bacteria > Bacteroidota > Flavobacterium)
Projected from a reference pathway through KEGG orthologs, so not all of it need apply to this organism.

Reaction sequence 1
(1) Lycopene <=> gamma-Carotene (R05341, EC 5.5.1.19). Catalysed by lycopene beta-cyclase: crtY (KQS_13045).
(2) gamma-Carotene <=> beta-Carotene (R03824, EC 5.5.1.19). Catalysed by lycopene beta-cyclase: crtY.
(3) beta-Carotene => beta-Cryptoxanthin. beta-Carotene + 2 Reduced ferredoxin + H+ + Oxygen <=> beta-Cryptoxanthin + 2 Oxidized ferredoxin + H2O (R07558, EC 1.14.15.24). Catalysed by beta-carotene 3-hydroxylase: crtZ (KQS_04640).
(4) beta-Cryptoxanthin => Zeaxanthin. beta-Cryptoxanthin + 2 Reduced ferredoxin + H+ + Oxygen <=> Zeaxanthin + 2 Oxidized ferredoxin + H2O (R07559, EC 1.14.15.24). Catalysed by beta-carotene 3-hydroxylase: crtZ.

Reaction sequence 2 (genes listed for only part of it)
(1) Lycopene => delta-Carotene. Reaction R06963. No gene is listed for this step.
(2) delta-Carotene <=> alpha-Carotene (R06962, EC 5.5.1.19). Catalysed by lycopene beta-cyclase: crtY.
(3) alpha-Carotene => Zeinoxanthin. alpha-Carotene + 2 Reduced ferredoxin + H+ + Oxygen <=> Zeinoxanthin + 2 Oxidized ferredoxin + H2O (R07530, EC 1.14.15.24). Catalysed by beta-carotene 3-hydroxylase: crtZ.
(4) Zeinoxanthin => Lutein. Reaction R07531. No gene is listed for this step.

Further reactions
  15-cis-Phytoene => all-trans-Phytofluene. 15-cis-Phytoene + Acceptor <=> all-trans-Phytofluene + Reduced acceptor (R09692, EC 1.3.99.28, 1.3.99.29, 1.3.99.31). Catalysed by phytoene desaturase: crtI (KQS_04650).
  all-trans-Phytofluene => all-trans-zeta-Carotene. all-trans-Phytofluene + Acceptor <=> all-trans-zeta-Carotene + Reduced acceptor (R04787, EC 1.3.99.28, 1.3.99.29, 1.3.99.31). Catalysed by phytoene desaturase: crtI.
  all-trans-zeta-Carotene => all-trans-Neurosporene. all-trans-zeta-Carotene + Reduced acceptor + Oxygen <=> all-trans-Neurosporene + 2 H2O + Acceptor (R04798, EC 1.3.99.26, 1.3.99.28, 1.3.99.31). Catalysed by phytoene desaturase: crtI.
  all-trans-Neurosporene => Lycopene. all-trans-Neurosporene + Reduced acceptor + Oxygen <=> Lycopene + Acceptor + 2 H2O (R04800, EC 1.3.99.26, 1.3.99.31). Catalysed by phytoene desaturase: crtI.
  Canthaxanthin => Phoenicoxanthin. Canthaxanthin + 2 Reduced ferredoxin + H+ + Oxygen <=> Phoenicoxanthin + 2 Oxidized ferredoxin + H2O (R07568, EC 1.14.15.24). Catalysed by beta-carotene 3-hydroxylase: crtZ.
  Phoenicoxanthin => Astaxanthin. Phoenicoxanthin + 2 Reduced ferredoxin + H+ + Oxygen <=> Astaxanthin + 2 Oxidized ferredoxin + H2O (R07572, EC 1.14.15.24). Catalysed by beta-carotene 3-hydroxylase: crtZ.
  all-trans-Neurosporene <=> beta-Zeacarotene (R04801, EC 5.5.1.19). Catalysed by lycopene beta-cyclase: crtY.
  beta-Zeacarotene <=> 7,8-Dihydro-beta-carotene (R07856, EC 5.5.1.19). Catalysed by lycopene beta-cyclase: crtY.
  alpha-Cryptoxanthin => Lutein. alpha-Cryptoxanthin + 2 Reduced ferredoxin + H+ + Oxygen <=> Lutein + 2 Oxidized ferredoxin + H2O (R07851, EC 1.14.15.24). Catalysed by beta-carotene 3-hydroxylase: crtZ.
  Echinenone => 3'-Hydroxyechinenone. Echinenone + 2 Reduced ferredoxin + H+ + Oxygen <=> 3'-Hydroxyechinenone + 2 Oxidized ferredoxin + H2O (R07561, EC 1.14.15.24). Catalysed by beta-carotene 3-hydroxylase: crtZ.
  3'-Hydroxyechinenone => Adonixanthin. 3'-Hydroxyechinenone + 2 Reduced ferredoxin + H+ + Oxygen <=> Adonixanthin + 2 Oxidized ferredoxin + H2O (R07569, EC 1.14.15.24). Catalysed by beta-carotene 3-hydroxylase: crtZ.
  Echinenone => 3-Hydroxyechinenone. Echinenone + 2 Reduced ferredoxin + H+ + Oxygen <=> 3-Hydroxyechinenone + 2 Oxidized ferredoxin + H2O (R07562, EC 1.14.15.24). Catalysed by beta-carotene 3-hydroxylase: crtZ.
  3-Hydroxyechinenone => Adonixanthin. 3-Hydroxyechinenone + 2 Reduced ferredoxin + H+ + Oxygen <=> Adonixanthin + 2 Oxidized ferredoxin + H2O (R07570, EC 1.14.15.24). Catalysed by beta-carotene 3-hydroxylase: crtZ.

The pathway described above: Carotenoid biosynthesis - Flavobacterium indicum
KEGG pathway fin00906
Class: Metabolism > Metabolism of terpenoids and polyketides

Modules complete in this genome
  Zeaxanthin biosynthesis, lycopene => beta-carotene => zeaxanthin (M01045)
